Organism: Homo sapiens

Components:
- SAP18 (Histone deacetylase complex subunit SAP18, UniProt O00422)
- CASC3 (Protein CASC3, UniProt O15234)
- ZC3H11A (Zinc finger CCCH domain-containing protein 11A, UniProt O75152)
- SRSF10 (Serine/arginine-rich splicing factor 10, UniProt O75494)
- SNRNP70 (U1 small nuclear ribonucleoprotein 70 kDa, UniProt P08621)
- NKTR (NK-tumor recognition protein, UniProt P30414)
- EIF4A3 (Eukaryotic initiation factor 4A-III, UniProt P38919)
- CLK2 (Dual specificity protein kinase CLK2, UniProt P49760)
- CLK3 (Dual specificity protein kinase CLK3, UniProt P49761)
- MAGOH (Protein mago nashi homolog, UniProt P61326)
- TRA2B (Transformer-2 protein homolog beta, UniProt P62995)
- NCBP1 (Nuclear cap-binding protein subunit 1, UniProt Q09161)
- SRSF9 (Serine/arginine-rich splicing factor 9, UniProt Q13242)
- PPIG (Peptidyl-prolyl cis-trans isomerase G, UniProt Q13427)
- TRA2A (Transformer-2 protein homolog alpha, UniProt Q13595)
- RNPS1 (RNA-binding protein with serine-rich domain 1, UniProt Q15287)
- SRSF7 (Serine/arginine-rich splicing factor 7, UniProt Q16629)
- VIRMA (Protein virilizer homolog, UniProt Q69YN4)
- ZC3H14 (Zinc finger CCCH domain-containing protein 14, UniProt Q6PJT7)
- NKAPD1 (Uncharacterized protein NKAPD1, UniProt Q6ZUT1)
- RBBP6 (E3 ubiquitin-protein ligase RBBP6, UniProt Q7Z6E9)
- PABPN1 (Polyadenylate-binding protein 2, UniProt Q86U42)
- ZC3H18 (Zinc finger CCCH domain-containing protein 18, UniProt Q86VM9)
- SNIP1 (Smad nuclear-interacting protein 1, UniProt Q8TAD8)
- SRSF12 (Serine/arginine-rich splicing factor 12, UniProt Q8WXF0)
- YTHDC1 (YTH domain-containing protein 1, UniProt Q96MU7)
- SRSF8 (Serine/arginine-rich splicing factor 8, UniProt Q9BRL6)
- SRRT (Serrate RNA effector molecule homolog, UniProt Q9BXP5)
- PNN (Pinin, UniProt Q9H307)
- BCLAF1 (Bcl-2-associated transcription factor 1, UniProt Q9NYF8)
- MKRN1 (E3 ubiquitin-protein ligase makorin-1, UniProt Q9UHC7)
- ACIN1 (Apoptotic chromatin condensation inducer in the nucleus, UniProt Q9UKV3)
- SRRM2 (Serine/arginine repetitive matrix protein 2, UniProt Q9UQ35)
- THRAP3 (Thyroid hormone receptor-associated protein 3, UniProt Q9Y2W1)
- LUC7L2 (Putative RNA-binding protein Luc7-like 2, UniProt Q9Y383)
- CCDC9 (Coiled-coil domain-containing protein 9, UniProt Q9Y3X0)
- RBM8A (RNA-binding protein 8A, UniProt Q9Y5S9)

hu.MAP: huMAP3_10564.1
Evidence: machine learning method evidence used in automatic assertion (ECO:0008004)

Complex: Predicted complex ACIN1-BCLAF1-CASC3-CCDC9 and others
Complex Portal accession: CPX-18764